Glycine cleavage in Pseudopuniceibacterium antarcticum HQ09

Genome GCF_014899185.1 (Alphaproteobacteria); 5 of 5 orthologous groups present.

- GcvP1, Glycine cleavage system protein P (pyridoxal-binding), N-terminal domain (COG0403; EC 1.4.4.2): F3W81_RS12455 (WP_193079477.1, 950 aa)
- GcvP2, Glycine cleavage system protein P (pyridoxal-binding), C-terminal domain (COG1003; EC 1.4.4.2): F3W81_RS12455 (WP_193079477.1, 950 aa)
- GcvT, Glycine cleavage system protein T (aminomethyltransferase) (COG0404; EC 2.1.2.10): F3W81_RS00420 (WP_193081594.1, 468 aa), F3W81_RS01995 (WP_193082002.1, 1003 aa), F3W81_RS04170 (WP_193082403.1, 802 aa), F3W81_RS07770 (WP_193083039.1, 977 aa), F3W81_RS10095 (WP_193083449.1, 820 aa), F3W81_RS12465 (WP_193079479.1, 374 aa), F3W81_RS20410 (WP_193081407.1, 829 aa)
- GcvH, Glycine cleavage system protein H (lipoate-binding) (COG0509): F3W81_RS12460 (WP_193079478.1, 119 aa)
- Lpd, Dihydrolipoyl dehydrogenase (COG1249; EC 1.8.1.4): F3W81_RS02700 (WP_193082139.1, 464 aa), F3W81_RS09765 (WP_193083389.1, 453 aa), F3W81_RS18900 (WP_193081003.1, 716 aa), F3W81_RS20230 (WP_193081365.1, 464 aa)
